Pathway: Apelin signaling pathway - Pseudonaja textilis (eastern brown snake)
KEGG pathway ptex04371
Organism: Pseudonaja textilis (eastern brown snake) (Eukaryotes > Animals > Reptiles > Squamata)
Projected from a reference pathway through KEGG orthologs, so not all of it need apply to this organism.
Class: Environmental Information Processing > Signal transduction

Apelin is an endogenous peptide capable of binding the apelin receptor (APJ), which was originally described as an orphan G-protein-coupled receptor. Apelin and APJ are widely expressed in various tissues and organ systems. They are implicated in different key physiological processes such as angiogenesis, cardiovascular functions, cell proliferation and energy metabolism regulation. On the other hand, this ligand receptor couple is also involved in several pathologies including diabetes, obesity, cardiovascular disease and cancer.

## Interactions and regulation (reference wiring, genes placed by orthology)
- Key: -> activation, -| inhibition, => induced expression, =| repressed expression, --- binding, -+- dissociation, ..> indirect effect, -/- lost interaction, ... state change.
- the complex of NOTCH3 + JAG1 => CCND1
- APELA -> APLNR/113450878 [APLNR]
- APELA =| TGFBR1
- APLNR/113450878 [APLNR] --- GNAI1 group (GNAI1, GNAI3, GNAI2, GNB1, GNB3, GNB5, GNG2, GNG3, GNG4, GNG5, GNG7, GNG8, GNG10, GNG12, GNG13, GNGT2, 113440066 [GNG11]); GNB1 group (GNB1, GNB3, GNB5, GNG2, GNG3, GNG4, GNG5, GNG7, GNG8, GNG10, GNG12, GNG13, GNGT2, 113438459 [GNAQ], 113440066 [GNG11]); GNA13 group (GNA13, GNB1, GNB3, GNB5, GNG2, GNG3, GNG4, GNG5, GNG7, GNG8, GNG10, GNG12, GNG13, GNGT2, 113440066 [GNG11])
- APLNR/113450878 [APLNR] => PIK3C3/PIK3R4 (indirect effect)
- GNAI1 group -> PIK3CG/PIK3R5/PIK3R6; PRKCE
- GNAI1 group -| ADCY1 group (ADCY1, ADCY2, ADCY3, ADCY4, ADCY5, ADCY6, ADCY7, ADCY8, ADCY9)
- PRKCE -> HRAS group (HRAS, KRAS, NRAS, RRAS2, RRAS, MRAS, 113443525 [KRAS]); SLC9A1; MYLK group (MYLK, MYLK3, MYLK4, MYLK2)
- MYLK group -> MYL2/MYL3/MYL4 (phosphorylation)
- HRAS group -> RAF1
- RAF1 -> MAP2K1/MAP2K2 (phosphorylation)
- MAP2K1/MAP2K2 -> MAPK3/MAPK1 (phosphorylation)
- MAPK3/MAPK1 -> RPS6KB2/RPS6KB1 (phosphorylation)
- MAPK3/MAPK1 -> SLC9A1
- RPS6KB2/RPS6KB1 -> RPS6
- ADCY1 group -> 3',5'-Cyclic AMP
- 3',5'-Cyclic AMP -> PRKACA/PRKACB
- PRKACA/PRKACB -> LIPE (phosphorylation)
- PIK3CG/PIK3R5/PIK3R6 ..> AKT1/AKT3/AKT2 (phosphorylation)
- AKT1/AKT3/AKT2 -> NOS1/NOS2; MAPK3/MAPK1; PDE3B (phosphorylation)
- AKT1/AKT3/AKT2 -> MTOR (indirect effect)
- NOS1/NOS2 -> Nitric oxide
- MTOR -> RPS6KB2/RPS6KB1 (phosphorylation)
- MAPK3/MAPK1 -> RPS6KB2/RPS6KB1
- MAPK3/MAPK1 => EGR1; JAG1
- JAG1 --- NOTCH3
- EGR1 => SPP1
- PDE3B -| 3',5'-Cyclic AMP
- GNB1 group -> PRKAA2 group (PRKAA2, PRKAA1, PRKAB2, PRKAB1, PRKAG3, PRKAG1, PRKAG2); HRAS group; PLCB2 group (PLCB2, PLCB4, PLCB1, PLCB3)
- PLCB2 group -> D-myo-Inositol 1,4,5-trisphosphate; Diacylglycerol
- Diacylglycerol -> PRKCE
- D-myo-Inositol 1,4,5-trisphosphate -> ITPR1 group (ITPR1, ITPR2, ITPR3, 113447804 [ITPR3]); RYR1/RYR2/RYR3
- RYR1/RYR2/RYR3 -> Calcium cation
- Calcium cation -> CALM2 group (CALM2, CALML4, CALM1, CALM3, CALML6, 113437332 [CALM], 113446645 [CALM])
- CALM2 group -> MYLK group; NOS1/NOS2
- PRKAA2 group => PPARGC1A; KLF2/KLF1 (indirect effect)
- PRKAA2 group =| SPHK1/SPHK2 (indirect effect)
- PPARGC1A => NRF1; TFAM
- KLF2/KLF1 => NOS1/NOS2
- SPHK1/SPHK2 -> Sphingosine 1-phosphate
- PIK3C3/PIK3R4 --- BECN1
- BECN1 -> MAP1LC3A group (MAP1LC3A, MAP1LC3C, MAP1LC3B, 113444836 [MAP1LC])
- GNA13 group -> CAMK4/113435328 [CAMK4] (indirect effect)
- CAMK4/113435328 [CAMK4] -| HDAC4/HDAC5 (phosphorylation)
- HDAC4/HDAC5 =| MEF2A group (MEF2A, MEF2B, MEF2C, MEF2D)
- MEF2A group => KLF2/KLF1
- TGFBR1 -> SMAD2/SMAD3
- SMAD2/SMAD3 --- SMAD4
- the complex of SMAD4 + SMAD2/SMAD3 => SPHK1/SPHK2; ACTA2; CCN2
- the complex of SMAD4 + SMAD2/SMAD3 =| CDH1
- PLAT -| Fibrin

## Genes
- MYLK (113441073): myosin-light-chain kinase [K00907; EC 2.7.11.18]
- MYLK3 (113445043): myosin-light-chain kinase [K00907; EC 2.7.11.18]
- MYLK4 (113445744): myosin-light-chain kinase [K00907; EC 2.7.11.18]
- MYLK2 (113451659): myosin-light-chain kinase [K00907; EC 2.7.11.18]
- PIK3C3 (113444941): phosphatidylinositol 3-kinase [K00914; EC 2.7.1.137]
- PLAT (113445824): tissue plasminogen activator [K01343; EC 3.4.21.68]
- CALM2 (113433340): calmodulin-2 [K02183]
- 113437332: calmodulin-like [K02183]
- CALML4 (113442069): calmodulin-like protein 4 isoform X1 [K02183]
- CALM1 (113444299): calmodulin-1 [K02183]
- CALM3 (113445922): calmodulin-3 [K02183]
- CALML6 (113446254): calmodulin-like protein 6 [K02183]
- 113446645: calmodulin-like [K02183]
- HRAS (113440320): GTPase HRas [K02833]
- RPS6 (113447900): small subunit ribosomal protein S6e [K02991]
- AGTR1 (113436883): type-1 angiotensin II receptor [K04166]
- APLNR (113448888): apelin receptor [K04174]
- 113450878: apelin receptor-like [K04174]
- PRKACA (113433613): cAMP-dependent protein kinase catalytic subunit alpha isoform X1 [K04345; EC 2.7.11.11]
- PRKACB (113436070): cAMP-dependent protein kinase catalytic subunit beta isoform X1 [K04345; EC 2.7.11.11]
- GNG12 (113436029): guanine nucleotide-binding protein G(I)/G(S)/G(O) subunit gamma-12 [K04347]
- RAF1 (113452732): RAF proto-oncogene serine/threonine-protein kinase isoform X1 [K04366; EC 2.7.11.1]
- MAP2K1 (113442026): dual specificity mitogen-activated protein kinase kinase 1 [K04368; EC 2.7.12.2]
- MAP2K2 (113450336): dual specificity mitogen-activated protein kinase kinase 2 [K04369; EC 2.7.12.2]
- MAPK3 (113443485): mitogen-activated protein kinase 1-like [K04371; EC 2.7.11.24]
- MAPK1 (113446490): mitogen-activated protein kinase 1 [K04371; EC 2.7.11.24]
- MEF2C (113448256): myocyte-specific enhancer factor 2C isoform X1 [K04454]
- AKT1 (113435046): RAC-alpha serine/threonine-protein kinase [K04456; EC 2.7.11.1]
- AKT3 (113439387): RAC-gamma serine/threonine-protein kinase isoform X1 [K04456; EC 2.7.11.1]
- AKT2 (113450329): RAC-beta serine/threonine-protein kinase isoform X1 [K04456; EC 2.7.11.1]
- SMAD2 (113445546): mothers against decapentaplegic homolog 2 [K04500]
- SMAD4 (113445700): mothers against decapentaplegic homolog 4 [K04501]
- CCND1 (113440315): G1/S-specific cyclin-D1 [K04503]
- GNB1 (113446308): guanine nucleotide-binding protein G(I)/G(S)/G(T) subunit beta-1 [K04536]
- GNB5 (113442176): guanine nucleotide-binding protein subunit beta-5 [K04539]
- GNG3 (113446646): guanine nucleotide-binding protein G(I)/G(S)/G(O) subunit gamma-3 [K04540]
- GNG4 (113439371): guanine nucleotide-binding protein G(I)/G(S)/G(O) subunit gamma-4 [K04541]
- GNG5 (113436073): guanine nucleotide-binding protein G(I)/G(S)/G(O) subunit gamma-5 [K04542]
- GNG7 (113451159): guanine nucleotide-binding protein G(I)/G(S)/G(O) subunit gamma-7 [K04543]
- GNG8 (113445993): guanine nucleotide-binding protein G(I)/G(S)/G(O) subunit gamma-8 [K04544]
- GNG10 (113444584): guanine nucleotide-binding protein G(I)/G(S)/G(O) subunit gamma-10 [K04545]
- 113440066: guanine nucleotide-binding protein G(I)/G(S)/G(O) subunit gamma-11 [K04546]
- GNG13 (113438572): guanine nucleotide-binding protein G(I)/G(S)/G(O) subunit gamma-13 [K04547]
- GNGT2 (113442997): guanine nucleotide-binding protein G(I)/G(S)/G(O) subunit gamma-T2 [K04549]
- GNAI1 (113436626): guanine nucleotide-binding protein G(i) subunit alpha [K04630]
- GNAI3 (113440525): guanine nucleotide-binding protein G(i) subunit alpha [K04630]
- GNAI2 (113454234): guanine nucleotide-binding protein G(i) subunit alpha [K04630]
- 113438459: guanine nucleotide-binding protein G(q) subunit alpha [K04634]
- GNA13 (113443166): guanine nucleotide-binding protein subunit alpha-13 [K04639]
- TGFBR1 (113437392): TGF-beta receptor type-1 isoform X1 [K04674; EC 2.7.11.30]
- RPS6KB2 (113441100): ribosomal protein S6 kinase beta [K04688; EC 2.7.11.1]
- RPS6KB1 (113442575): ribosomal protein S6 kinase beta [K04688; EC 2.7.11.1]
- SPHK1 (113437253): sphingosine kinase [K04718; EC 2.7.1.91]
- SPHK2 (113443657): sphingosine kinase [K04718; EC 2.7.1.91]
- ITPR1 (113451193): inositol 1,4,5-trisphosphate receptor type 1 isoform X1 [K04958]
- ITPR2 (113436405): LOW QUALITY PROTEIN: inositol 1,4,5-trisphosphate receptor type 2 [K04959]
- ITPR3 (113446972): inositol 1,4,5-trisphosphate receptor type 3-like [K04960]
- 113447804: inositol 1,4,5-trisphosphate receptor type 3 isoform X1 [K04960]
- RYR1 (113445907): ryanodine receptor 1 isoform X1 [K04961]
- RYR2 (113439239): ryanodine receptor 2 [K04962]
- RYR3 (113438663): ryanodine receptor 3 [K04963]
- CDH1 (113448977): cadherin-1 isoform X1 [K05689]
- SLC9A1 (113437502): sodium/hydrogen exchanger 1 [K05742]
- SLC8A1 (113433380): solute carrier family 8 (sodium/calcium exchanger) [K05849]
- SLC8A3 (113439110): solute carrier family 8 (sodium/calcium exchanger) [K05849]
- SLC8A2 (113445996): solute carrier family 8 (sodium/calcium exchanger) [K05849]
- 113446579: solute carrier family 8 (sodium/calcium exchanger) [K05849]
- PLCB2 (113442603): 1-phosphatidylinositol 4,5-bisphosphate phosphodiesterase beta-2 [K05858; EC 3.1.4.11]
- PLCB4 (113442692): 1-phosphatidylinositol 4,5-bisphosphate phosphodiesterase beta-4 isoform X1 [K05858; EC 3.1.4.11]
- PLCB1 (113442728): 1-phosphatidylinositol 4,5-bisphosphate phosphodiesterase beta-1 isoform X1 [K05858; EC 3.1.4.11]
- PLCB3 (113446578): 1-phosphatidylinositol 4,5-bisphosphate phosphodiesterase beta-3 [K05858; EC 3.1.4.11]
- 113435328: calcium/calmodulin-dependent protein kinase IV [K05869; EC 2.7.11.17]
- CAMK4 (113448979): calcium/calmodulin-dependent protein kinase IV [K05869; EC 2.7.11.17]
- JAG1 (113442658): protein jagged-1 [K06052]
- SPP1 (113434863): osteopontin isoform X1 [K06250]
- CCN2 (113439595): connective tissue growth factor (insulin-like growth factor-binding protein 8) [K06827]
- LIPE (113445973): hormone-sensitive lipase [K07188; EC 3.1.1.79]
- PRKAA2 (113440647): 5'-AMP-activated protein kinase, catalytic alpha subunit [K07198; EC 2.7.11.31]
- PRKAA1 (113446391): 5'-AMP-activated protein kinase, catalytic alpha subunit [K07198; EC 2.7.11.31]
- PRKAB2 (113438179): 5'-AMP-activated protein kinase, regulatory beta subunit [K07199]
- PRKAB1 (113448068): 5'-AMP-activated protein kinase, regulatory beta subunit [K07199]
- PRKAG3 (113441131): 5'-AMP-activated protein kinase, regulatory gamma subunit [K07200]
- PRKAG1 (113447321): 5'-AMP-activated protein kinase, regulatory gamma subunit [K07200]
- PRKAG2 (113449008): 5'-AMP-activated protein kinase, regulatory gamma subunit [K07200]
- PPARGC1A (113435909): alpha peroxisome proliferator-activated receptor gamma coactivator 1-alpha [K07202]
- MTOR (113446272): serine/threonine-protein kinase mTOR [K07203; EC 2.7.11.1]
- GNB3 (113444489): guanine nucleotide-binding protein G(I)/G(S)/G(T) subunit beta-3 [K07825]
- GNG2 (113435125): guanine nucleotide-binding protein G(I)/G(S)/G(O) subunit gamma-2 [K07826]
- KRAS (113441228): GTPase KRas isoform X1 [K07827]
- 113443525: GTPase KRas [K07827]
- NRAS (113444286): GTPase NRas [K07828]
- RRAS2 (113440235): ras-related protein R-Ras2 [K07830]
- RRAS (113442894): ras-related protein R-Ras [K07830]
- MRAS (113441159): ras-related protein M-Ras [K07831]
- ADCY1 (113437370): adenylate cyclase type 1 [K08041; EC 4.6.1.1]
- ADCY2 (113436537): adenylate cyclase type 2 [K08042; EC 4.6.1.1]
- ADCY3 (113446325): adenylate cyclase type 3 isoform X1 [K08043; EC 4.6.1.1]
- ADCY4 (113450840): adenylate cyclase type 4 [K08044; EC 4.6.1.1]
- ADCY5 (113441153): adenylate cyclase type 5 [K08045; EC 4.6.1.1]
- ADCY6 (113445503): adenylate cyclase type 6 isoform X1 [K08046; EC 4.6.1.1]
- ADCY7 (113444984): adenylate cyclase type 7 [K08047; EC 4.6.1.1]
- ADCY8 (113438325): adenylate cyclase type 8 isoform X1 [K08048; EC 4.6.1.1]
- ADCY9 (113438988): adenylate cyclase type 9 [K08049; EC 4.6.1.1]
- PIK3R4 (113450595): phosphoinositide-3-kinase, regulatory subunit 4 [K08333; EC 2.7.11.1]
- BECN1 (113449793): beclin [K08334]
- EGR1 (113454659): early growth response protein 1 [K09203]
- MEF2A (113442017): MADS-box transcription enhancer factor 2A [K09260]
- MEF2B (113435296): MADS-box transcription enhancer factor 2B [K09261]
- MEF2D (113447430): MADS-box transcription enhancer factor 2D [K09262]
- MYL2 (113448652): myosin regulatory light chain 2 [K10351]
- MAP1LC3A (113434445): microtubule-associated protein 1 light chain [K10435]
- MAP1LC3C (113439414): microtubule-associated protein 1 light chain [K10435]
- 113444836: microtubule-associated protein 1 light chain [K10435]
- MAP1LC3B (113448989): microtubule-associated protein 1 light chain [K10435]
- HDAC4 (113441051): histone deacetylase 4 isoform X1 [K11406; EC 3.5.1.98]
- HDAC5 (113442941): histone deacetylase 5 isoform X1 [K11406; EC 3.5.1.98]
- TFAM (113444709): transcription factor A, mitochondrial [K11830]
- NRF1 (113450986): nuclear respiratory factor 1 [K11831]
- ACTA2 (113442733): actin, aortic smooth muscle [K12313]
- MYL3 (113451223): myosin light chain 3 [K12749]
- MYL4 (113447402): myosin light chain 4 [K12750]
- NOS1 (113448063): nitric-oxide synthase, brain [K13240; EC 1.14.13.39]
- NOS2 (113442549): nitric-oxide synthase, inducible [K13241; EC 1.14.13.39]
- PDE3B (113440237): cGMP-inhibited 3',5'-cyclic phosphodiesterase B isoform X1 [K13296; EC 3.1.4.17]
- KLF2 (113435184): krueppel-like factor 2 [K17845]
- KLF1 (113446887): krueppel-like factor 2 [K17845]
- PRKCE (113433329): novel protein kinase C epsilon type [K18050; EC 2.7.11.13]
- NOTCH3 (113433590): Notch 3 [K20995]
- PIK3CG (113436774): phosphatidylinositol-4,5-bisphosphate 3-kinase catalytic subunit gamma [K21289; EC 2.7.1.153]
- PIK3R5 (113433570): phosphoinositide-3-kinase regulatory subunit 5/6 [K21290]
- PIK3R6 (113433571): phosphoinositide-3-kinase regulatory subunit 5/6 [K21290]
- SMAD3 (113442052): mothers against decapentaplegic homolog 3 [K23605]
- APELA (113435854): apelin receptor early endogenous ligand [K25355]
